Organism: Jiella endophytica. Proteins placed by automatic annotation (unreviewed entries).

Sub-pathway: dUMP from dCTP (dUTP route)
Step 2 of 2: dUTP diphosphatase (EC 3.6.1.23). Genes: dut (E3C22_19160, A0A4Y8RD15)
  dUTP + H2O = dUMP + diphosphate + H(+) [RHEA:10248]

Pathway: dUMP biosynthesis (pyrimidine metabolism) in Jiella endophytica.
